Cell wall organisation > sporopollenin > biosynthesis > transcriptional regulator (MS1)
Dioscorea dumetorum, MapMan bin assignment (PLAZA 5.0)

Identifier: 21.8.1.1
Parent bin: Cell wall organisation > sporopollenin > biosynthesis

Genes assigned to this bin (2):
- DDU139G0023
- DDU550G0630
